Organism: Capsicum annuum
Source: MapMan bin assignment (PLAZA 5.0)

Genes assigned to this bin (2):
- CAN.G849.12
- CAN.G623.13

MapMan bin: Coenzyme metabolism > NAD/NADP biosynthesis > nicotinamide/nicotinate mononucleotide adenylyltransferase
Identifier: 7.9.3
Parent bin: Coenzyme metabolism > NAD/NADP biosynthesis
